Phenylalanine, tyrosine and tryptophan biosynthesis - Methylocystis bryophila
KEGG pathway mbry00400
Organism: Methylocystis bryophila (Prokaryotes > Bacteria > Alphaproteobacteria > Methylocystis)
Projected from a reference pathway through KEGG orthologs, so not all of it need apply to this organism.
Class: Metabolism > Amino acid metabolism

Shikimate pathway, phosphoenolpyruvate + erythrose-4P => chorismate (module M00022, complete in this genome):
1) Phosphoenolpyruvate + D-Erythrose 4-phosphate => 2-Dehydro-3-deoxy-D-arabino-heptonate 7-phosphate. Phosphoenolpyruvate + D-Erythrose 4-phosphate + H2O <=> 2-Dehydro-3-deoxy-D-arabino-heptonate 7-phosphate + Orthophosphate (R01826, EC 2.5.1.54). Catalysed by 3-deoxy-7-phosphoheptulonate synthase: B1812_16005.
2) 2-Dehydro-3-deoxy-D-arabino-heptonate 7-phosphate => 3-Dehydroquinate. 2-Dehydro-3-deoxy-D-arabino-heptonate 7-phosphate <=> 3-Dehydroquinate + Orthophosphate (R03083, EC 4.2.3.4). Catalysed by shikimate kinase / 3-dehydroquinate synthase: B1812_10260.
3) 3-Dehydroquinate <=> 3-Dehydroshikimate. 3-Dehydroquinate <=> 3-Dehydroshikimate + H2O (R03084, EC 4.2.1.10). Catalysed by 3-dehydroquinate dehydratase II: B1812_04060.
4) 3-Dehydroshikimate <=> Shikimate. Shikimate + NADP+ <=> 3-Dehydroshikimate + NADPH + H+ (R02413, EC 1.1.1.25). Catalysed by shikimate dehydrogenase: B1812_12355.
5) Shikimate => Shikimate 3-phosphate. ATP + Shikimate <=> ADP + Shikimate 3-phosphate (R02412, EC 2.7.1.71). Catalysed by shikimate kinase / 3-dehydroquinate synthase: B1812_10260.
6) Shikimate 3-phosphate <=> 5-O-(1-Carboxyvinyl)-3-phosphoshikimate. Phosphoenolpyruvate + Shikimate 3-phosphate <=> Orthophosphate + 5-O-(1-Carboxyvinyl)-3-phosphoshikimate (R03460, EC 2.5.1.19). Catalysed by 3-phosphoshikimate 1-carboxyvinyltransferase: B1812_05295.
7) 5-O-(1-Carboxyvinyl)-3-phosphoshikimate => Chorismate. 5-O-(1-Carboxyvinyl)-3-phosphoshikimate <=> Chorismate + Orthophosphate (R01714, EC 4.2.3.5). Catalysed by chorismate synthase: B1812_12185.

Tryptophan biosynthesis, chorismate => tryptophan (module M00023, complete in this genome):
1) Chorismate => Anthranilate. Chorismate + Ammonia <=> Anthranilate + Pyruvate + H2O (R00985, EC 4.1.3.27). Catalysed by anthranilate synthase component I: B1812_04260; anthranilate synthase component II: B1812_04275. Alternatively: Chorismate + L-Glutamine <=> Anthranilate + Pyruvate + L-Glutamate (R00986, EC 4.1.3.27). Catalysed by anthranilate synthase component I: B1812_04260; anthranilate synthase component II: B1812_04275.
2) Anthranilate <=> N-(5-Phospho-D-ribosyl)anthranilate. N-(5-Phospho-D-ribosyl)anthranilate + Diphosphate <=> Anthranilate + 5-Phospho-alpha-D-ribose 1-diphosphate (R01073, EC 2.4.2.18). Catalysed by anthranilate phosphoribosyltransferase: B1812_04280.
3) N-(5-Phospho-D-ribosyl)anthranilate <=> 1-(2-Carboxyphenylamino)-1-deoxy-D-ribulose 5-phosphate (R03509, EC 5.3.1.24). Catalysed by phosphoribosylanthranilate isomerase: B1812_01070, B1812_12110; phosphoribosyl isomerase A: B1812_14605.
4) 1-(2-Carboxyphenylamino)-1-deoxy-D-ribulose 5-phosphate <=> Indoleglycerol phosphate. 1-(2-Carboxyphenylamino)-1-deoxy-D-ribulose 5-phosphate <=> Indoleglycerol phosphate + CO2 + H2O (R03508, EC 4.1.1.48). Catalysed by indole-3-glycerol phosphate synthase: B1812_05460.
5) Indoleglycerol phosphate <=> L-Tryptophan. L-Serine + Indoleglycerol phosphate <=> L-Tryptophan + D-Glyceraldehyde 3-phosphate + H2O (R02722, EC 4.2.1.20). Catalysed by tryptophan synthase alpha chain: B1812_11140; tryptophan synthase beta chain: B1812_10510.

Further reactions:
  Prephenate => Phenylpyruvate. Prephenate <=> Phenylpyruvate + H2O + CO2 (R01373, EC 4.2.1.51). Catalysed by prephenate dehydratase: B1812_03265.
  Phenylpyruvate <=> L-Phenylalanine. L-Phenylalanine + 2-Oxoglutarate <=> Phenylpyruvate + L-Glutamate (R00694, EC 2.6.1.1, 2.6.1.9). Catalysed by aspartate aminotransferase: B1812_18810; histidinol-phosphate aminotransferase: B1812_17075.
  Prephenate <=> 3-(4-Hydroxyphenyl)pyruvate. Prephenate + NAD+ <=> 3-(4-Hydroxyphenyl)pyruvate + CO2 + NADH + H+ (R01728, EC 1.3.1.12). Catalysed by cyclohexadieny/prephenate dehydrogenase: B1812_17070.
  3-(4-Hydroxyphenyl)pyruvate <=> L-Tyrosine. L-Tyrosine + 2-Oxoglutarate <=> 3-(4-Hydroxyphenyl)pyruvate + L-Glutamate (R00734, EC 2.6.1.1, 2.6.1.9). Catalysed by aspartate aminotransferase: B1812_18810; histidinol-phosphate aminotransferase: B1812_17075.
  L-Arogenate => L-Tyrosine. L-Arogenate + NAD+ <=> L-Tyrosine + CO2 + NADH + H+ (R00732, EC 1.3.1.43). Catalysed by cyclohexadieny/prephenate dehydrogenase: B1812_17070.
  L-Arogenate => L-Phenylalanine. L-Arogenate <=> L-Phenylalanine + H2O + CO2 (R00691, EC 4.2.1.51). Catalysed by prephenate dehydratase: B1812_03265.
  Indoleglycerol phosphate <=> Indole. Indoleglycerol phosphate <=> Indole + D-Glyceraldehyde 3-phosphate (R02340, EC 4.2.1.20). Catalysed by tryptophan synthase alpha chain: B1812_11140; tryptophan synthase beta chain: B1812_10510.
  Indole => L-Tryptophan. L-Serine + Indole <=> L-Tryptophan + H2O (R00674, EC 4.2.1.20). Catalysed by tryptophan synthase alpha chain: B1812_11140; tryptophan synthase beta chain: B1812_10510.
  L-Phenylalanine => L-Tyrosine. Tetrahydrobiopterin + L-Phenylalanine + Oxygen <=> Dihydrobiopterin + L-Tyrosine + H2O (R01795, EC 1.14.16.1). Catalysed by phenylalanine-4-hydroxylase: B1812_16370.

Modules complete in this genome:
  Shikimate pathway, phosphoenolpyruvate + erythrose-4P => chorismate (M00022)
  Tryptophan biosynthesis, chorismate => tryptophan (M00023)
